# Inositol phosphate metabolism - Nocardia cyriacigeorgica
KEGG pathway ncy00562
Organism: Nocardia cyriacigeorgica (Prokaryotes > Bacteria > Actinomycetota > Nocardia)
The steps and any description are KEGG's general ones. This genome's genes are matched to them by orthology.
Class: Metabolism > Carbohydrate metabolism

## Reactions
* 1D-myo-Inositol 3-phosphate => myo-Inositol. 1D-myo-Inositol 3-phosphate + H2O <=> myo-Inositol + Orthophosphate (R01187, EC 3.1.3.25). Catalysed by myo-inositol-1(or 4)-monophosphatase: NOCYR_2009, suhB (NOCYR_3653).
* Inositol 1-phosphate => myo-Inositol. Inositol 1-phosphate + H2O <=> myo-Inositol + Orthophosphate (R01185, EC 3.1.3.25). Catalysed by myo-inositol-1(or 4)-monophosphatase: NOCYR_2009, suhB.
* 3-Oxopropanoate => Acetyl-CoA. 3-Oxopropanoate + CoA + NAD+ <=> Acetyl-CoA + CO2 + NADH + H+ (R00705, EC 1.2.1.18, 1.2.1.27). Catalysed by malonate-semialdehyde dehydrogenase (acetylating) / methylmalonate-semialdehyde dehydrogenase: mmsA (NOCYR_1310), mmsA (NOCYR_1107).
* 3-Oxopropanoate => Acetyl-CoA. 3-Oxopropanoate + CoA + NADP+ <=> Acetyl-CoA + CO2 + NADPH + H+ (R00706, EC 1.2.1.18). Catalysed by malonate-semialdehyde dehydrogenase (acetylating) / methylmalonate-semialdehyde dehydrogenase: mmsA.
* Glycerone phosphate => D-Glyceraldehyde 3-phosphate. D-Glyceraldehyde 3-phosphate <=> Glycerone phosphate (R01015, EC 5.3.1.1). Catalysed by triosephosphate isomerase (TIM): tpiA (NOCYR_3475).
* myo-Inositol 4-phosphate => myo-Inositol. myo-Inositol 4-phosphate + H2O <=> myo-Inositol + Orthophosphate (R01186, EC 3.1.3.25). Catalysed by myo-inositol-1(or 4)-monophosphatase: NOCYR_2009, suhB.
* D-Glucose 6-phosphate <=> 1D-myo-Inositol 3-phosphate (R07324, EC 5.5.1.4). Catalysed by myo-inositol-1-phosphate synthase: NOCYR_5437.
